FMN biosynthesis in Nocardioides humilatus

Class: Cofactor biosynthesis. Proteins placed by automatic annotation (unreviewed entries).

Sub-pathway: FMN from riboflavin (ATP route)
Step 1 of 1: riboflavin kinase (EC 2.7.1.26); FAD synthase (EC 2.7.7.2). Genes: F0U44_00030 (A0A5B1LJ96)
  riboflavin + ATP = FMN + ADP + H(+) [RHEA:14357]
  FMN + ATP + H(+) = FAD + diphosphate [RHEA:17237]
